L-arginine degradation via ADI pathway in Paralysiella testudinis

Class: Amino-acid degradation. Proteins placed by automatic annotation (unreviewed entries).

Sub-pathway: carbamoyl phosphate from L-arginine
Step 1 of 2: arginine deiminase (EC 3.5.3.6). Genes: arcA (JQU52_02940, A0A892ZHH3)
  L-arginine + H2O = L-citrulline + NH4(+) [RHEA:19597]
